Salmonella enterica subsp. enterica serovar Typhimurium FORC_015
============================================================

Carbohydrate-active enzymes of this genome, by CAZy family (locus or protein name [GenBank protein]).
Taxonomy ID: 90371
Lineage: cellular organisms; Bacteria; Pseudomonadati; Pseudomonadota; Gammaproteobacteria; Enterobacterales; Enterobacteriaceae; Salmonella; Salmonella enterica; Salmonella enterica subsp. enterica
Glycoside Hydrolases (GH) in 47 proteins; GlycosylTransferases (GT) in 45 proteins; Carbohydrate Esterases (CE) in 3 proteins; Carbohydrate-Binding Modules (CBM) in 12 proteins

GH1
  ZV79_2979 [AKG31767.1]
  ZV79_3678 [AKG32444.1]
GH3
  ZV79_2110 [AKG30929.1]
  ZV79_1145 [AKG30012.1]
GH4
  ZV79_1253 [AKG30112.1]
  ZV79_4159 [AKG32902.1]
GH13
  ZV79_3569 [AKG32338.1]
  ZV79_1502 [AKG30351.1]
  ZV79_1903 [AKG30732.1]
  ZV79_4320 [AKG33060.1]
GH18+CBM5
  ZV79_19 [AKG28924.1]
GH19+CBM73
  ZV79_247 [AKG29148.1]
GH23
  ZV79_3038 [AKG31822.1]
  ZV79_4449 [AKG33178.1]
  ZV79_1748 [AKG30584.1]
  ZV79_2567 [AKG31367.1]
  ZV79_2804 [AKG31598.1]
GH23+CBM50+CBM50
  ZV79_270 [AKG29168.1]
GH24
  ZV79_3520 (fragment) [AKG32292.1]
  ZV79_2352 [AKG31163.1]
  ZV79_2655 [AKG31454.1]
  ZV79_812 [AKG29689.1]
GH30
  ZV79_4295 [AKG33035.1]
GH31
  ZV79_3902 [AKG32658.1]
  ZV79_43 [AKG28948.1]
  ZV79_3652 [AKG32421.1]
GH33
  ZV79_1187 [AKG30052.1]
GH37
  ZV79_1745 [AKG30582.1]
  ZV79_3518 [AKG32290.1]
GH43
  ZV79_147 [AKG29050.1]
GH73
  ZV79_3568 [AKG32337.1]
  ZV79_1118 [AKG29985.1]
GH77
  ZV79_3427 [AKG32199.1]
GH102
  ZV79_2919 [AKG31710.1]
GH103
  ZV79_2758 [AKG31552.1]
GH105
  ZV79_1858 [AKG30687.1]
GH108
  ZV79_17 [AKG28922.1]
GH127
  ZV79_3584 [AKG32353.1]
GH186
  ZV79_1086 [AKG29954.1]
  ZV79_1566 [AKG30412.1]
GHnc
  ZV79_3698 [AKG32461.1]
  ZV79_1135 [AKG30002.1]
GT1
  ZV79_2702 [AKG31498.1]
GT2
  ZV79_574 [AKG29459.1]
  ZV79_2047 [AKG30872.1]
  ZV79_3610 [AKG32379.1]
  ZV79_568 [AKG29453.1]
  ZV79_2052 [AKG30875.1]
  ZV79_4064 [AKG32813.1]
  ZV79_1087 [AKG29955.1]
  ZV79_2328 [AKG31139.1]
  ZV79_2228 [AKG31043.1]
GT4
  ZV79_2031 [AKG30856.1]
  ZV79_2030 [AKG30855.1]
  ZV79_3625 [AKG32394.1]
  ZV79_3622 [AKG32391.1]
  ZV79_3617 [AKG32386.1]
  ZV79_2036 [AKG30861.1]
  ZV79_2042 [AKG30867.1]
  ZV79_2050 [AKG30873.1]
GT5
  ZV79_3448 [AKG32220.1]
GT8
  ZV79_3621 [AKG32390.1]
  ZV79_3620 [AKG32389.1]
GT9
  ZV79_3626 [AKG32395.1]
  ZV79_3614 [AKG32383.1]
  ZV79_3615 [AKG32384.1]
GT19
  ZV79_243 [AKG29144.1]
GT20
  ZV79_1874 [AKG30703.1]
GT26
  ZV79_3821 [AKG32581.1]
GT28
  ZV79_127 [AKG29030.1]
GT30
  ZV79_3627 [AKG32396.1]
GT35
  ZV79_3447 [AKG32219.1]
  ZV79_3428 [AKG32200.1]
GT51
  ZV79_3246 [AKG32021.1]
  ZV79_2530 [AKG31331.1]
  ZV79_204 [AKG29105.1]
  ZV79_3407 [AKG32179.1]
GT56
  ZV79_3819 [AKG32579.1]
GT73
  ZV79_3618 [AKG32387.1]
GT83
  ZV79_2231 [AKG31046.1]
GT119
  ZV79_126 [AKG29029.1]
  ZV79_655 [AKG29538.1]
GT120
  ZV79_3820 [AKG32580.1]
GT121
  ZV79_3616 [AKG32385.1]
GT122
  ZV79_2033 [AKG30858.1]
GTnc
  ZV79_2032 [AKG30857.1]
  ZV79_4020 [AKG32771.1]
CE8
  ZV79_820 [AKG29697.1]
CE9
  ZV79_692 [AKG29574.1]
CE11
  ZV79_133 [AKG29036.1]
CBM34+GH13
  ZV79_414 [AKG29304.1]
CBM48+GH13
  ZV79_3450 [AKG32222.1]
  ZV79_1503 [AKG30352.1]
  ZV79_1501 [AKG30350.1]
  ZV79_3451 [AKG32223.1]
CBM50
  ZV79_2853 [AKG31646.1]
  ZV79_1836 [AKG30665.1]
  ZV79_2724 [AKG31519.1]
  ZV79_2965 [AKG31754.1]